mannitol biosynthesis

Organism: Zea mays CML228
Source: MaizeGDB_E2P2_CML228 E2P2 pathway table (computationally predicted pathway/genome database)

Identifier: PWY-3881
Pathway class: Alditol Biosynthesis
Evidence in the reference record: computational

Summary (from the reference record of this pathway):
Mannitol, a six carbon polyol, is the most widely distributed sugar alcohol in nature and has been reported in more than 100 species of vascular plants. Mannitol is known as a 'compatible solute' because its accumulation does not interfere with normal metabolism. High compatible solute concentrations prevent loss of water or balance salt accumulation; however protection may also occur at concentrations too low for significant osmotic effects. It has been suggested that sugar alcohols, because of their water-like hydroxyl groups, may mimic the structure of water and maintain an artificial sphere of hydration around macromolecules. They have also been postulated as scavengers of activated oxygen species preventing peroxidation of lipids and resulting cell damage. In plants, mannitol comprises a significant portion of the soluble carbohydrates in many species. Mannitol synthesis occurs simultaneously with either sucrose synthesis or with raffinose saccharide synthesis. To date no plants have been found that only produce mannitol. Mannitol is a major photosynthetic product and form of transportable carbohydrate comprising 10 to 60% of the soluble carbohydrates. Additionally, mannitol-producing plants exhibit a high degree of salt tolerance. In higher plants, mannitol biosynthesis occurs via the isomerization of fructose-6-phosphate to mannose-6-phosphate which is in turn converted to mannitol-1-phosphate by the NADPH-dependent mannose-6-phosphate reductase, M6PR. The final step of conversion of mannitol-1-phosphate to mannitol is irreversible. Interestingly, transgenic Arabidopsis plants overexpressing Apium graveolens M6PR were shown to produce mannitol but also a mannitol-derivative: 1-O-β-D-glucopyranosyl-D-mannitol (GPM), one of two constituents of the industrial sweetener isomalt. Incidentally, these transgenic plants were also shown to have increased salt-tolerance without any observed phenotypical defects.

Steps:
1. β-D-fructofuranose 6-phosphate <=> D-mannopyranose 6-phosphate (EC 5.3.1.8; MANNPISOM-RXN)
   enzyme: mannose-6-phosphate isomerase, encoded by Zm00022ab127080, Zm00022ab168940, Zm00022ab341090
2. D-mannopyranose 6-phosphate + NADPH + H+ => NADP+ + D-mannitol 1-phosphate (EC 1.1.1.224; MANNOSE-6-PHOSPHATE-6-REDUCTASE-RXN)
   enzyme: mannose-6-phosphate 6-reductase, encoded by Zm00022ab211180
3. H2O + D-mannitol 1-phosphate => phosphate + D-mannitol (EC 3.1.3.22; MANNITOL-1-PHOSPHATASE-RXN)
   enzyme: mannitol-1-phosphatase, encoded by Zm00022ab445240

Genes (5): Zm00022ab127080, Zm00022ab168940, Zm00022ab341090, Zm00022ab211180, Zm00022ab445240
